Pathway: Chloroalkane and chloroalkene degradation - Buttiauxella selenatireducens
KEGG pathway bsel00625
Organism: Buttiauxella selenatireducens (Prokaryotes > Bacteria > Enterobacteria > Buttiauxella)
The steps and any description are KEGG's general ones. This genome's genes are matched to them by orthology.
Only part of this genome's gene assignments is listed here.
Class: Metabolism > Xenobiotics biodegradation and metabolism

## Reactions
* trans-3-Chloro-2-propene-1-ol => trans-3-Chloroallyl aldehyde. trans-3-Chloro-2-propene-1-ol + NAD+ <=> trans-3-Chloroallyl aldehyde + NADH + H+ (R05233, EC 1.1.1.1). Catalysed by S-(hydroxymethyl)glutathione dehydrogenase / alcohol dehydrogenase: RHD99_11390; acetaldehyde dehydrogenase / alcohol dehydrogenase: adhE (RHD99_13020); alcohol dehydrogenase, propanol-preferring: adhP (RHD99_04365).
* cis-3-Chloro-2-propene-1-ol => cis-3-Chloroallyl aldehyde. cis-3-Chloro-2-propene-1-ol + NAD+ <=> cis-3-Chloroallyl aldehyde + NADH + H+ (R05234, EC 1.1.1.1). Catalysed by S-(hydroxymethyl)glutathione dehydrogenase / alcohol dehydrogenase: RHD99_11390; acetaldehyde dehydrogenase / alcohol dehydrogenase: adhE; alcohol dehydrogenase, propanol-preferring: adhP.
